L-leucine biosynthesis in Sporosarcina pasteurii

Class: Amino-acid biosynthesis. Proteins placed by automatic annotation (unreviewed entries).

Sub-pathway: L-leucine from 3-methyl-2-oxobutanoate
Step 1 of 4: 2-isopropylmalate synthase (EC 2.3.3.13). Genes: leuA (NCTC4822_00324, A0A380BC50)
  3-methyl-2-oxobutanoate + acetyl-CoA + H2O = (2S)-2-isopropylmalate + CoA + H(+) [RHEA:21524]
Step 2 of 4: 3-isopropylmalate dehydratase (EC 4.2.1.33). Genes: leuD1 (NCTC4822_00327, A0A380BBW8), leuC (NCTC4822_00326, A0A380BD14)
  (2R,3S)-3-isopropylmalate = (2S)-2-isopropylmalate [RHEA:32287]
Step 3 of 4: 3-isopropylmalate dehydrogenase (EC 1.1.1.85). Genes: leuB (NCTC4822_00325, A0A380BE14)
  (2R,3S)-3-isopropylmalate + NAD(+) = 4-methyl-2-oxopentanoate + CO2 + NADH [RHEA:32271]
Step 4 of 4: branched-chain-amino-acid transaminase (EC 2.6.1.42). Genes: ilvK (NCTC4822_01233, A0A380BJ04)
  L-isoleucine + 2-oxoglutarate = (S)-3-methyl-2-oxopentanoate + L-glutamate [RHEA:24801]
  L-leucine + 2-oxoglutarate = 4-methyl-2-oxopentanoate + L-glutamate [RHEA:18321]
  L-valine + 2-oxoglutarate = 3-methyl-2-oxobutanoate + L-glutamate [RHEA:24813]
